A KEGG organism pathway
Organism: Lactobacillus acetotolerans (Prokaryotes > Bacteria > Bacilli > Lactobacillus)
The steps and any description are KEGG's general ones. This genome's genes are matched to them by orthology.

Reaction sequence 1
(1) Glycerone phosphate <=> D-Glyceraldehyde 3-phosphate. D-Glyceraldehyde 3-phosphate <=> Glycerone phosphate (R01015, EC 5.3.1.1). Catalysed by triosephosphate isomerase (TIM): LBAT_1135.
(2) D-Glyceraldehyde 3-phosphate <=> 3-Phospho-D-glyceroyl phosphate. D-Glyceraldehyde 3-phosphate + Orthophosphate + NAD+ <=> 3-Phospho-D-glyceroyl phosphate + NADH + H+ (R01061, EC 1.2.1.12). Catalysed by glyceraldehyde 3-phosphate dehydrogenase (phosphorylating): LBAT_1137.
(3) 3-Phospho-D-glyceroyl phosphate <=> 3-Phospho-D-glycerate. ATP + 3-Phospho-D-glycerate <=> ADP + 3-Phospho-D-glyceroyl phosphate (R01512, EC 2.7.2.3). Catalysed by phosphoglycerate kinase: LBAT_1136.
(4) 3-Phospho-D-glycerate <=> 2-Phospho-D-glycerate. 2-Phospho-D-glycerate <=> 3-Phospho-D-glycerate (R01518, EC 5.4.2.11). Catalysed by 2,3-bisphosphoglycerate-dependent phosphoglycerate mutase: LBAT_0395, LBAT_0215.
(5) 2-Phospho-D-glycerate <=> Phosphoenolpyruvate. 2-Phospho-D-glycerate <=> Phosphoenolpyruvate + H2O (R00658, EC 4.2.1.11). Catalysed by enolase 1/2/3: LBAT_1573, LBAT_0723.
(6) Phosphoenolpyruvate => Pyruvate. ATP + Pyruvate <=> ADP + Phosphoenolpyruvate (R00200, EC 2.7.1.40). Catalysed by pyruvate kinase: LBAT_0944.

Reaction sequence 2 (genes listed for only part of it)
(1) alpha-D-Glucose => alpha-D-Glucose 6-phosphate. Reaction R01786 or R02189 or R09085. No gene is listed for this step.
(2) alpha-D-Glucose 6-phosphate <=> D-Fructose 6-phosphate (R13199, EC 5.3.1.9). Catalysed by glucose-6-phosphate isomerase: LBAT_1072.
(3) D-Fructose 6-phosphate => D-Fructose 1,6-bisphosphate. ATP + D-Fructose 6-phosphate <=> ADP + D-Fructose 1,6-bisphosphate (R00756, EC 2.7.1.11). Catalysed by 6-phosphofructokinase 1: LBAT_0945.
(4) D-Fructose 1,6-bisphosphate <=> Glycerone phosphate + D-Glyceraldehyde 3-phosphate (R01068, EC 4.1.2.13). Catalysed by fructose-bisphosphate aldolase, class II: LBAT_0521.
(5) Glycerone phosphate <=> D-Glyceraldehyde 3-phosphate. Reaction R01015 (LBAT_1135), as in step 1 of reaction sequence 1.
(6) D-Glyceraldehyde 3-phosphate <=> 3-Phospho-D-glyceroyl phosphate. Reaction R01061 (LBAT_1137), as in step 2 of reaction sequence 1.
(7) 3-Phospho-D-glyceroyl phosphate <=> 3-Phospho-D-glycerate. Reaction R01512 (LBAT_1136), as in step 3 of reaction sequence 1.
(8) 3-Phospho-D-glycerate <=> 2-Phospho-D-glycerate. Reaction R01518 (LBAT_0395, LBAT_0215), as in step 4 of reaction sequence 1.
(9) 2-Phospho-D-glycerate <=> Phosphoenolpyruvate. Reaction R00658 (LBAT_1573, LBAT_0723), as in step 5 of reaction sequence 1.
(10) Phosphoenolpyruvate => Pyruvate. Reaction R00200 (LBAT_0944), as in step 6 of reaction sequence 1.

Further reactions
- alpha-D-Glucose 6-phosphate <=> beta-D-Glucose 6-phosphate (R02739, EC 5.3.1.9). Catalysed by glucose-6-phosphate isomerase: LBAT_1072.
- alpha-D-Glucose 6-phosphate <=> beta-D-Fructose 6-phosphate (R02740, EC 5.3.1.9). Catalysed by glucose-6-phosphate isomerase: LBAT_1072.
- Pyruvate <=> Phosphoenolpyruvate. ATP + Pyruvate + H2O <=> AMP + Phosphoenolpyruvate + Orthophosphate (R00199, EC 2.7.9.2). Catalysed by pyruvate, water dikinase: LBAT_0772.
- (S)-Lactate <=> Pyruvate. (S)-Lactate + NAD+ <=> Pyruvate + NADH + H+ (R00703, EC 1.1.1.27). Catalysed by L-lactate dehydrogenase: LBAT_0817, LBAT_0335, LBAT_0566.
- Ethanol <=> Acetaldehyde. Ethanol + NAD+ <=> Acetaldehyde + NADH + H+ (R00754, EC 1.1.1.1). Catalysed by acetaldehyde dehydrogenase / alcohol dehydrogenase: LBAT_1353.
- D-Glucose 1-phosphate <=> alpha-D-Glucose 6-phosphate (R00959, EC 5.4.2.2). Catalysed by phosphoglucomutase: LBAT_1151.
- Salicin 6-phosphate => beta-D-Glucose 6-phosphate. Salicin 6-phosphate + H2O <=> Salicyl alcohol + beta-D-Glucose 6-phosphate (R05134, EC 3.2.1.86). Catalysed by 6-phospho-beta-glucosidase: LBAT_1330, LBAT_1349, LBAT_0963, LBAT_0971, LBAT_0266.
- Arbutin 6-phosphate => beta-D-Glucose 6-phosphate. Arbutin 6-phosphate + H2O <=> Hydroquinone + beta-D-Glucose 6-phosphate (R05133, EC 3.2.1.86). Catalysed by 6-phospho-beta-glucosidase: LBAT_1330, LBAT_1349, LBAT_0963, LBAT_0971, LBAT_0266.

Name of this pathway: Glycolysis / Gluconeogenesis - Lactobacillus acetotolerans
KEGG pathway lae00010
Class: Metabolism > Carbohydrate metabolism

Modules complete in this genome
- Glycolysis, core module involving three-carbon compounds (M00002)
